4-aminobutanoate degradation in Ephemerocybe angulata

Class: Amino-acid degradation. Proteins placed by automatic annotation (unreviewed entries).

Member: succinate-semialdehyde dehydrogenase (NAD(+)) (EC 1.2.1.24); succinate-semialdehyde dehydrogenase [NAD(P)(+)] (EC 1.2.1.16); succinate-semialdehyde dehydrogenase (NADP(+)) (EC 1.2.1.79). Genes: D9611_002762 (A0A8H5FEA2), DFP72DRAFT_877589 (A0A8H6MB80)
  succinate semialdehyde + NAD(+) + H2O = succinate + NADH + 2 H(+) [RHEA:13217]
  succinate semialdehyde + NADP(+) + H2O = succinate + NADPH + 2 H(+) [RHEA:13213]
